Redox homeostasis > thiol-based redox regulation
Carpinus fangiana, MapMan bin assignment (PLAZA 5.0)

Identifier: 10.4
Parent bin: Redox homeostasis
Child terms with annotated genes: Redox homeostasis > thiol-based redox regulation > thioredoxin reductase activities (5); Redox homeostasis > thiol-based redox regulation > peroxiredoxin activities (13); Redox homeostasis > thiol-based redox regulation > thioredoxin activities (20); Redox homeostasis > thiol-based redox regulation > methionine sulfoxide reductase activities (7)

Redox homeostasis > thiol-based redox regulation > thioredoxin reductase activities (5):
Cfa007113, Cfa007472, Cfa016805, Cfa018663, Cfa022506

Redox homeostasis > thiol-based redox regulation > peroxiredoxin activities (13):
Cfa016451, Cfa026758, Cfa002950, Cfa016671, Cfa015714, Cfa003247, Cfa009359, Cfa003231, Cfa026962, Cfa003246, Cfa016528, Cfa021559, Cfa016449

Redox homeostasis > thiol-based redox regulation > thioredoxin activities (20):
Cfa006252, Cfa001013, Cfa008764, Cfa017787, Cfa019632, Cfa018313, Cfa016411, Cfa014012, Cfa001010, Cfa003096, Cfa009160, Cfa009161, Cfa014001, Cfa013887, Cfa016428, Cfa006920, Cfa009157, Cfa018929, Cfa009158, Cfa014111

Redox homeostasis > thiol-based redox regulation > methionine sulfoxide reductase activities (7):
- Cfa004774
- Cfa004775
- Cfa006960
- Cfa009509
- Cfa013597
- Cfa015541
- Cfa022799
